Tetrahydrofolate biosynthesis in Clavibacter zhangzhiyongii

Class: Cofactor biosynthesis. Proteins placed by automatic annotation (unreviewed entries).

Sub-pathway: 2-amino-4-hydroxy-6-hydroxymethyl-7,8-dihydropteridine diphosphate from 7,8-dihydroneopterin triphosphate
Step 4 of 4: 2-amino-4-hydroxy-6-hydroxymethyldihydropteridine diphosphokinase (EC 2.7.6.3); dihydroneopterin aldolase (EC 4.1.2.25). Genes: folK (H9X71_03860, A0A7L7Z419)
  6-hydroxymethyl-7,8-dihydropterin + ATP = (7,8-dihydropterin-6-yl)methyl diphosphate + AMP + H(+) [RHEA:11412]
  7,8-dihydroneopterin = 6-hydroxymethyl-7,8-dihydropterin + glycolaldehyde [RHEA:10540]
